Insect hormone biosynthesis - Manduca sexta (tobacco hornworm)
KEGG pathway msex00981
Organism: Manduca sexta (tobacco hornworm) (Eukaryotes > Animals > Insects > Lepidoptera)
Genes are placed on KEGG's reference pathway by orthology. The organism may not use every step.
Class: Metabolism > Metabolism of terpenoids and polyketides

[Juvenile hormone biosynthesis, insects, farnesyl-PP => juvenile hormone III (module M01047, complete in this genome)]
(1) trans,trans-Farnesyl diphosphate => (2E,6E)-Farnesol. trans,trans-Farnesyl diphosphate + 2 H2O <=> (2E,6E)-Farnesol + 2 Orthophosphate (R08144, EC 3.1.3.-). Catalysed by farnesyl diphosphate phosphatase: 115440346.
(2) (2E,6E)-Farnesol => 2-trans,6-trans-Farnesal. (2E,6E)-Farnesol + NADP+ <=> 2-trans,6-trans-Farnesal + NADPH + H+ (R03264, EC 1.1.1.216). Catalysed by NADP+-dependent farnesol dehydrogenase: 119191112, 119192100, 115440146, 115452527.
(3) 2-trans,6-trans-Farnesal => Farnesoic acid. 2-trans,6-trans-Farnesal + NAD+ + H2O <=> Farnesoic acid + NADH + H+ (R08146, EC 1.2.1.3). Catalysed by aldehyde dehydrogenase (NAD+): Aldh (115451173), 115443907, 115443909, 115449568.
(4) Farnesoic acid => Methyl farnesoate. Farnesoic acid + S-Adenosyl-L-methionine <=> Methyl farnesoate + S-Adenosyl-L-homocysteine (R08147, EC 2.1.1.325). Catalysed by juvenile hormone-III synthase: 119193482, 115440441, 115440444, 115440467, 115453161, 115453662, 115453664, 115444117, 115440440, 115440446, 115450562, 119190500, 115440433.
(5) Methyl farnesoate => Juvenile hormone III. Methyl farnesoate + [Reduced NADPH---hemoprotein reductase] + Oxygen <=> Juvenile hormone III + [Oxidized NADPH---hemoprotein reductase] + H2O (R08148, EC 1.14.14.127). Catalysed by methyl farnesoate epoxidase / farnesoate epoxidase: P450 (115449469).
(6) From the product of step 3: Farnesoic acid => Juvenile hormone III acid. Farnesoic acid + [Reduced NADPH---hemoprotein reductase] + Oxygen <=> Juvenile hormone III acid + [Oxidized NADPH---hemoprotein reductase] + H2O (R10925, EC 1.14.14.128). Catalysed by methyl farnesoate epoxidase / farnesoate epoxidase: P450.
(7) Juvenile hormone III acid => Juvenile hormone III. Juvenile hormone III acid + S-Adenosyl-L-methionine <=> Juvenile hormone III + S-Adenosyl-L-homocysteine (R08151, EC 2.1.1.325). Catalysed by juvenile hormone-III synthase: 119193482, 115440441, 115440444, 115440467, 115453161, 115453662, 115453664, 115444117, 115440440, 115440446, 115450562, 119190500, 115440433.

[Molting hormone biosynthesis, insects, 2,22,25-trideoxyecdysone => ecdysone => 20-hydroxyecdysone (module M01013, complete in this genome)]
(1) 2,22,25-Trideoxyecdysone <=> 2,22-Dideoxyecdysone (R08133, EC 1.14.-.-). Catalysed by ecdysteroid 25-hydroxylase: phtm (115443466).
(2) 2,22-Dideoxyecdysone => 2-Deoxyecdysone. 2,22-Dideoxyecdysone + Oxygen + 2 Reduced adrenal ferredoxin + 2 H+ <=> 2-Deoxyecdysone + 2 Oxidized adrenal ferredoxin + H2O (R08134, EC 1.14.15.44). Catalysed by 3-dehydro-2,22-dideoxyecdysone 22-hydroxylase: dib (115442491).
(3) 2-Deoxyecdysone <=> Ecdysone (R08135, EC 1.14.-.-). Catalysed by ecdysteroid 2-hydroxylase: sad (115445194).
(4) Ecdysone => 20-Hydroxyecdysone. Ecdysone + Reduced acceptor + Oxygen <=> 20-Hydroxyecdysone + Acceptor + H2O (R02374, EC 1.14.99.22). Catalysed by ecdysone 20-monooxygenase: shd (115447334).

[Further reactions]
Juvenile hormone III acid => (10S)-Juvenile hormone III acid diol. Juvenile hormone III acid + H2O <=> (10S)-Juvenile hormone III acid diol (R08152). Catalysed by juvenile hormone epoxide hydrolase: 119190704, 115449285, 115448826, 115448827, 119190935, 115448829, 115449283, 115449286, 115449287, 119191091, 119191188, 119191296, Jheh-lp4 (115453957), 119191607, Jheh-lp3 (115450244), 119192183, 119192184, 119192303, 119193232, 115449275, 115447680, Jheh-lp2 (115441414), Jheh-lp1 (115442692).
Juvenile hormone III => (10S)-Juvenile hormone III diol. Juvenile hormone III + H2O <=> (10S)-Juvenile hormone III diol (R08153). Catalysed by juvenile hormone epoxide hydrolase: 119190704, 115449285, 115448826, 115448827, 119190935, 115448829, 115449283, 115449286, 115449287, 119191091, 119191188, 119191296, Jheh-lp4, 119191607, Jheh-lp3, 119192183, 119192184, 119192303, 119193232, 115449275, 115447680, Jheh-lp2, Jheh-lp1.
(10S)-Juvenile hormone III diol => (10S)-Juvenile hormone III diol phosphate. (10S)-Juvenile hormone III diol + ATP <=> (10S)-Juvenile hormone III diol phosphate + ADP (R08154). Catalysed by juvenile hormone diol kinase: 119191851, 115446227.
20-Hydroxyecdysone <=> 20,26-Dihydroxyecdysone (R08143, EC 1.14.-.-). Catalysed by 26-hydroxylase: 115443488, Cyp18a1 (115443463).
Cholesterol => 7-Dehydrocholesterol. Cholesterol + Oxygen + NADH + H+ <=> 7-Dehydrocholesterol + NAD+ + 2 H2O (R11007, EC 1.14.19.21). Catalysed by cholesterol 7-desaturase: nvd (115451343).
7-Dehydrocholesterol <=> 14alpha-Hydroxy-5beta-cholest-7-ene-3,6-dione (R08132). Catalysed by cytochrome P450 family 307 subfamily A: Cyp307a1 (115455083).
14alpha-Hydroxy-5beta-cholest-7-ene-3,6-dione <=> 2,22-Dideoxy-3-dehydroecdysone (R08136, EC 1.14.-.-). Catalysed by ecdysteroid 25-hydroxylase: phtm.
2,22-Dideoxy-3-dehydroecdysone => 3-Dehydro-2-deoxyecdysone. 2,22-Dideoxy-3-dehydroecdysone + Oxygen + 2 Reduced adrenal ferredoxin + 2 H+ <=> 3-Dehydro-2-deoxyecdysone + 2 Oxidized adrenal ferredoxin + H2O (R08138, EC 1.14.15.44). Catalysed by 3-dehydro-2,22-dideoxyecdysone 22-hydroxylase: dib.
3-Dehydro-2-deoxyecdysone <=> 3-Dehydroecdysone (R08139, EC 1.14.-.-). Catalysed by ecdysteroid 2-hydroxylase: sad.
Cholesterol => 7-Dehydrocholesterol. Cholesterol + Oxygen + NADPH + H+ <=> 7-Dehydrocholesterol + NADP+ + 2 H2O (R11008, EC 1.14.19.21). Catalysed by cholesterol 7-desaturase: nvd.

[Modules complete in this genome]
Molting hormone biosynthesis, insects, 2,22,25-trideoxyecdysone => ecdysone => 20-hydroxyecdysone (M01013)
Juvenile hormone biosynthesis, insects, farnesyl-PP => juvenile hormone III (M01047)
